One subsystem of Gut microbiome atlas model msp_0539, a genome-scale metabolic model of unclassified Roseburia (metagenomic species pangenome msp_0539): 61 reactions.
The model file names no subsystems; reactions are grouped by the subsystem or pathway that their identifiers have in BiGG, VMH, KEGG or MetaCyc, so a group may be only a fragment of its pathway.

reaction | equation | compartment | EC | gene rule | PMID
ATP phosphohydrolase (protein-secreting) | H2O + ATP -> ADP + Phosphate + H+ | cytosol | 3.6.1.3, 3.6.1.5, 3.6.1.8, 3.6.1.15, 3.6.3.1, 3.6.3.2, 3.6.3.3, 3.6.3.4, 3.6.3.5, 3.6.3.6, 3.6.3.7, 3.6.3.8, 3.6.3.9, 3.6.3.10, 3.6.3.11, 3.6.3.12, 3.6.3.14, 3.6.3.15, 3.6.3.16, 3.6.3.17, 3.6.3.18, 3.6.3.19, 3.6.3.20, 3.6.3.21, 3.6.3.22, 3.6.3.23, 3.6.3.24, 3.6.3.25, 3.6.3.26, 3.6.3.27, 3.6.3.28, 3.6.3.29, 3.6.3.30, 3.6.3.31, 3.6.3.32, 3.6.3.33, 3.6.3.34, 3.6.3.35, 3.6.3.36, 3.6.3.37, 3.6.3.38, 3.6.3.39, 3.6.3.40, 3.6.3.41, 3.6.3.42, 3.6.3.43, 3.6.3.44, 3.6.3.46, 3.6.3.47, 3.6.3.48, 3.6.3.49, 3.6.3.50, 3.6.3.51, 3.6.3.52, 3.6.3.53, 3.6.4.1, 3.6.4.2, 3.6.4.3, 3.6.4.4, 3.6.4.5, 3.6.4.6, 3.6.4.7, 3.6.4.8, 3.6.4.9, 3.6.4.10, 3.6.4.11, 3.6.1.- | - | -
ATP pyrophosphate-lyase (cyclizing) | ATP -> PPi + cAMP | cytosol | 4.6.1.1 | - | -
Adenosine 3',5'-phosphate 5'-nucleotidohydrolase | H2O + cAMP -> AMP | cytosol | 3.1.4.17 | - | -
ATP:AMP phosphotransferase | ATP + AMP <-> 2 ADP | cytosol | 2.7.4.3 | - | -
Urea amidohydrolase | H2O + 2 H+ + Urea -> CO2 + 2 NH3 | cytosol | 3.5.1.5 | - | -
ATP:carbamate phosphotransferase | ATP + CO2 + NH3 <-> ADP + H+ + Carbamoylphosphate | cytosol | 2.7.2.2 | - | -
AMP phosphoribohydrolase | H2O + AMP <-> ribose-5-phosphate + Adenine | cytosol | 3.2.2.4 | - | -
AMP:pyrophosphate phosphoribosyltransferase | PRPP + Adenine -> PPi + AMP | cytosol | 2.4.2.7, 2.4.2.8 | - | -
Adenine aminohydrolase | H2O + H+ + Adenine -> NH3 + HYXN | cytosol | 3.5.4.2 | - | -
IMP:pyrophosphate phosphoribosyltransferase | PRPP + HYXN -> PPi + IMP | cytosol | 2.4.2.8 | - | -
Inosine 5'-monophosphate phosphohydrolase | H2O + IMP -> Phosphate + H+ + Inosine | cytosol | 3.1.3.5, 3.1.3.5 | - | -
inosine:orthophosphate ribosyltransferase | Phosphate + H+ + Inosine <-> HYXN + Ribose 1-phosphate | cytosol | 2.4.2.1, 2.4.2.15 | - | -
Deoxyinosine:orthophosphate ribosyltransferase | Phosphate + H+ + Deoxyinosine <-> HYXN + deoxyribose-1-phosphate | cytosol | 2.4.2.1, 2.4.2.4 | - | -
Deoxyguanosine:orthophosphate ribosyltransferase | Phosphate + H+ + Deoxyguanosine <-> Guanine + deoxyribose-1-phosphate | cytosol | 2.4.2.1, 2.4.2.4 | - | -
GMP:pyrophosphate phosphoribosyltransferase | PRPP + Guanine -> PPi + GMP | cytosol | 2.4.2.7, 2.4.2.8, 2.4.2.22 | - | -
ATP:(d)GMP phosphotransferase | ATP + GMP <-> ADP + GDP | cytosol | 2.7.4.8 | - | -
Guanosine 5'-monophosphate phosphohydrolase | H2O + GMP -> Phosphate + H+ + Guanosine | cytosol | 3.1.3.5, 3.1.3.5 | - | -
guanosine:orthophosphate ribosyltransferase | Phosphate + H+ + Guanosine <-> Guanine + Ribose 1-phosphate | cytosol | 2.4.2.1, 2.4.2.15 | - | -
Adenosine:orthophosphate ribosyltransferase | Phosphate + H+ + Adenosine <-> Adenine + Ribose 1-phosphate | cytosol | 2.4.2.1 | - | -
Deoxyadenosine:orthophosphate ribosyltransferase | Phosphate + H+ + Deoxyadenosine <-> Adenine + deoxyribose-1-phosphate | cytosol | 2.4.2.1, 2.4.2.4 | - | -
Xanthosine:orthophosphate ribosyltransferase | Phosphate + H+ + Xanthosine <-> XAN + Ribose 1-phosphate | cytosol | 2.4.2.1 | - | -
XMP:pyrophosphate phosphoribosyltransferase | PRPP + XAN -> PPi + XMP | cytosol | 2.4.2.22, 2.4.2.8 | - | -
IMP:NAD+ oxidoreductase | H2O + NAD + IMP <-> NADH + H+ + XMP | cytosol | 1.1.1.205 | - | -
Xanthosine-5'-phosphate:ammonia ligase (AMP-forming) | ATP + NH3 + XMP <-> PPi + AMP + H+ + GMP | cytosol | 6.3.4.1, 6.3.5.2 | - | -
Xanthosine-5'-phosphate:L-glutamine amido-ligase (AMP-forming) | H2O + ATP + L-Glutamine + XMP -> PPi + AMP + L-Glutamate + H+ + GMP | cytosol | 6.3.5.2 | - | -
Xanthosine 5'-phosphate phosphohydrolase | H2O + XMP -> Phosphate + H+ + Xanthosine | cytosol | 3.1.3.5, 3.1.3.5 | - | -
IMP 1,2-hydrolase (decyclizing) | H2O + IMP <-> FAICAR | cytosol | 3.5.4.10 | - | -
IMP:L-aspartate ligase (GDP-forming) | GTP + L-Aspartate + IMP <-> Phosphate + GDP + 2 H+ + Adenylosuccinate | cytosol | 6.3.4.4 | - | -
N6-(1,2-Dicarboxyethyl)AMP AMP-lyase | Adenylosuccinate <-> AMP + Fumarate | cytosol | 4.3.2.2 | - | -
1-(5'-Phosphoribosyl)-5-amino-4-(N-succinocarboxamide)-imidazole | SAICAR <-> Fumarate + AICAR | cytosol | 4.3.2.2 | - | -
10-Formyltetrahydrofolate:5'-phosphoribosyl-5-amino-4- | 10-Formyltetrahydrofolate + AICAR -> Tetrahydrofolate + FAICAR | cytosol | 2.1.2.3 | - | -
Adenosine 5'-monophosphate phosphohydrolase | H2O + AMP -> Phosphate + H+ + Adenosine | cytosol | 3.1.3.5, 3.1.3.5 | - | -
P1,P4-Bis(5'-adenosyl) tetraphosphate nucleotidohydrolase | H2O + AppppA -> ATP + AMP | cytosol | 3.6.1.17 | - | -
Guanosine 5'-triphosphate pyrophosphohydrolase | H2O + GTP -> PPi + GMP | cytosol | 3.6.1.8, 3.6.1.19 | - | -
ATP:GTP 3'-pyrophosphotransferase | ATP + GTP -> AMP + Guanosine 5'-triphosphate,3'-diphosphate | cytosol | 2.7.6.5 | - | -
Guanosine 3'-diphosphate 5'-triphosphate 5'-phosphohydrolase | H2O + Guanosine 5'-triphosphate,3'-diphosphate -> Phosphate + H+ + Guanosine 3',5'-bis(diphosphate) | cytosol | 3.6.1.11, 3.6.1.40 | - | -
GTP:pyruvate O2-phosphotransferase | GDP + Phosphoenolpyruvate -> Pyruvate + GTP | cytosol | 2.7.1.40 | - | -
GTP pyrophosphate-lyase (cyclizing) | GTP -> PPi + cGMP | cytosol | 4.6.1.1, 4.6.1.2 | - | -
ATP:sulfate adenylyltransferase | ATP + Sulfate + H+ -> PPi + APS | cytosol | 2.7.7.4 | - | -
ATP:adenylylsulfate 3'-phosphotransferase | ATP + APS -> ADP + 3-phosphoadenylylsulfate | cytosol | 2.7.1.25 | - | -
Inosine 5'-triphosphate pyrophosphohydrolase | H2O + ITP -> PPi + IMP | cytosol | 3.6.1.8, 3.6.1.19 | - | -
ADPribose ribophosphohydrolase | H2O + ADPribose -> AMP + ribose-5-phosphate | cytosol | 3.6.1.13 | - | -
5-Phosphoribosylamine:pyrophosphate phosphoribosyltransferase | H2O + L-Glutamine + PRPP -> PPi + L-Glutamate + 5-Phosphoribosylamine | cytosol | 2.4.2.14 | - | -
5-Phospho-D-ribosylamine:glycine ligase (ADP-forming) | ATP + Glycine + 5-Phosphoribosylamine -> ADP + Phosphate + H+ + GAR | cytosol | 6.3.4.13 | - | -
10-Formyltetrahydrofolate:5'-phosphoribosylglycinamide | 10-Formyltetrahydrofolate + GAR -> H+ + Tetrahydrofolate + N-Formyl-GAR | cytosol | 2.1.2.2 | - | -
5'-Phosphoribosylformylglycinamide:L-glutamine amido-ligase | H2O + ATP + L-Glutamine + N-Formyl-GAR -> ADP + Phosphate + L-Glutamate + H+ + 5'-Phosphoribosylformylglycinamidine | cytosol | 6.3.5.3 | - | -
2-(Formamido)-N1-(5-phosphoribosyl)acetamidine cyclo-ligase | ATP + 5'-Phosphoribosylformylglycinamidine <-> ADP + Phosphate + H+ + AIR | cytosol | 6.3.3.1 | - | -
P1,P4-Bis(5'-nucleosyl)-tetraphosphate nucleotidohydrolase | H2O + GppppG -> GTP + GMP | cytosol | 3.6.1.17 | - | -
P1,P4-Bis(5'-nucleosyl)-tetraphosphate nucleotidohydrolase | H2O + XppppX -> XMP + XTP | cytosol | 3.6.1.17 | - | -
XTP pyrophosphohydrolase | H2O + XTP -> PPi + XMP | cytosol | 3.6.1.19 | - | -
2'-Deoxyinosine-5'-triphosphate pyrophosphohydrolase | H2O + dITP -> PPi + dIMP | cytosol | 3.6.1.19 | - | -
1-(5'-Phosphoribosyl)-5-amino-4-imidazolecarboxamide:pyrophosphate | PRPP + 5-Amino-4-imidazolecarboxyamide -> PPi + AICAR | cytosol | 2.4.2.7 | - | -
1-(5-Phosphoribosyl)-5-amino-4-carboxyimidazole:L-aspartate ligase | ATP + L-Aspartate + 5'-Phosphoribosyl-4-carboxy-5-aminoimidazole -> ADP + Phosphate + 2 H+ + SAICAR | cytosol | 6.3.2.6 | - | -
5-carboxyamino-1-(5-phospho-D-ribosyl)imidazole carboxymutase | 5'-Phosphoribosyl-4-carboxy-5-aminoimidazole -> H+ + 5-phosphoribosyl-5-carboxyaminoimidazole | cytosol | 5.4.99.18 | - | -
Ribonucleotide reductase: GDP | GDP + trdrd -> H2O + dGDP + trdox | cytosol | 1.17.4.1 | - | -
dATP:pyruvate O2-phosphotransferase | Phosphoenolpyruvate + dGDP -> Pyruvate + dGTP | cytosol | 2.7.1.40 | - | -
2'-Deoxyguanosine 5'-triphosphate pyrophosphohydrolase | H2O + dGTP -> PPi + dGMP | cytosol | 3.6.1.19 | - | -
2'-Deoxyguanosine 5'-monophosphate phosphohydrolase | H2O + dGMP -> Phosphate + H+ + Deoxyguanosine | cytosol | 3.1.3.5, 3.1.3.5 | - | -
dGTP triphosphohydrolase | H+ + Deoxyguanosine + Triphosphate -> H2O + dGTP | cytosol | 3.1.5.1 | - | -
ATP:(d)GMP phosphotransferase | ATP + dGMP <-> ADP + dGDP | cytosol | 2.7.4.12, 2.7.4.8 | - | -
Ribonucleotide reductase: GTP | GTP + trdrd -> H2O + dGTP + trdox | cytosol | 1.17.4.2 | - | -

Subsystem: Purine metabolism